Bacterial secretion system - Proteiniphilum propionicum
KEGG pathway proj03070
Organism: Proteiniphilum propionicum (Prokaryotes > Bacteria > Bacteroidota > Proteiniphilum)
The steps and any description are KEGG's general ones. This genome's genes are matched to them by orthology.
Only part of this genome's gene assignments is listed here.
Class: Environmental Information Processing > Membrane transport

[Genes]
- secA (KDN43_12770): preprotein translocase subunit SecA [K03070; EC 7.4.2.8]
- secE (KDN43_01800): preprotein translocase subunit SecE [K03073]
- secG (KDN43_06075): preprotein translocase subunit SecG [K03075]
- secY (KDN43_14815): preprotein translocase subunit SecY [K03076]
- ffh (KDN43_08405): signal recognition particle subunit SRP54 [K03106; EC 3.6.5.4]
- ftsY (KDN43_16095): fused signal recognition particle receptor [K03110]
- tatC (KDN43_01520): sec-independent protein translocase protein TatC [K03118]
- yajC (KDN43_04605): preprotein translocase subunit YajC [K03210]
- yidC (KDN43_10180): YidC/Oxa1 family membrane protein insertase [K03217]
- secDF (KDN43_11200): SecD/SecF fusion protein [K12257]
- KDN43_11695: TolC family protein [K12340]
- KDN43_14590: TolC family protein [K12340]
